Lipid metabolism > fatty acid biosynthesis > endoplasmic reticulum-localized fatty acid elongase (FAE) system > fatty acid elongation complex
Davidia involucrata, MapMan bin assignment (PLAZA 5.0)

Identifier: 5.1.6.1
Parent bin: Lipid metabolism > fatty acid biosynthesis > endoplasmic reticulum-localized fatty acid elongase (FAE) system
Child terms with annotated genes: Lipid metabolism > fatty acid biosynthesis > endoplasmic reticulum-localized fatty acid elongase (FAE) system > fatty acid elongation complex > 3-ketoacyl-CoA reductase (KCR) (6); Lipid metabolism > fatty acid biosynthesis > endoplasmic reticulum-localized fatty acid elongase (FAE) system > fatty acid elongation complex > 3-hydroxyacyl-CoA dehydratase (HCD) (2); Lipid metabolism > fatty acid biosynthesis > endoplasmic reticulum-localized fatty acid elongase (FAE) system > fatty acid elongation complex > enoyl-CoA reductase (ECR) (1); Lipid metabolism > fatty acid biosynthesis > endoplasmic reticulum-localized fatty acid elongase (FAE) system > fatty acid elongation complex > condensing enzyme activities (28)

Lipid metabolism > fatty acid biosynthesis > endoplasmic reticulum-localized fatty acid elongase (FAE) system > fatty acid elongation complex > 3-ketoacyl-CoA reductase (KCR) (6):
Dinv11021, Dinv11694, Dinv11695, Dinv14764, Dinv14765, Dinv25707

Lipid metabolism > fatty acid biosynthesis > endoplasmic reticulum-localized fatty acid elongase (FAE) system > fatty acid elongation complex > 3-hydroxyacyl-CoA dehydratase (HCD) (2):
- Dinv36926
- Dinv13605

Lipid metabolism > fatty acid biosynthesis > endoplasmic reticulum-localized fatty acid elongase (FAE) system > fatty acid elongation complex > enoyl-CoA reductase (ECR) (1):
Dinv03051

Lipid metabolism > fatty acid biosynthesis > endoplasmic reticulum-localized fatty acid elongase (FAE) system > fatty acid elongation complex > condensing enzyme activities (28):
Dinv02469, Dinv07296, Dinv11602, Dinv12629, Dinv15485, Dinv21089, Dinv21090, Dinv24286, Dinv25947, Dinv26283, Dinv27613, Dinv28518, Dinv30188, Dinv30822, Dinv31640, Dinv32638, Dinv32858, Dinv33939, Dinv34253, Dinv34559, Dinv34830, Dinv36040, Dinv36089, Dinv36579, Dinv39427,
Dinv40936, Dinv42059, Dinv44605
